MapMan bin: Protein translocation > chloroplast > inner envelope TIC translocation system
Species: Setaria italica
Database: MapMan bin assignment (PLAZA 5.0)
Identifier: 23.1.3
Parent bin: Protein translocation > chloroplast
Child terms with annotated genes: Protein translocation > chloroplast > inner envelope TIC translocation system > TIC-20 complex (2); Protein translocation > chloroplast > inner envelope TIC translocation system > translocation channel (Tic110) (1); Protein translocation > chloroplast > inner envelope TIC translocation system > co-chaperone (Tic40) (1); Protein translocation > chloroplast > inner envelope TIC translocation system > AAA-ATPase motor complex (5); Protein translocation > chloroplast > inner envelope TIC translocation system > redox regulon complex (3); Protein translocation > chloroplast > inner envelope TIC translocation system > regulatory factor (Tic22) (2); Protein translocation > chloroplast > inner envelope TIC translocation system > TOC-TIC interconnecting protein (Tic236) (1)

Protein translocation > chloroplast > inner envelope TIC translocation system > TIC-20 complex (2):
- Seita.1G232300
- Seita.2G357700

Protein translocation > chloroplast > inner envelope TIC translocation system > translocation channel (Tic110) (1):
Seita.9G208600

Protein translocation > chloroplast > inner envelope TIC translocation system > co-chaperone (Tic40) (1):
Seita.7G106100

Protein translocation > chloroplast > inner envelope TIC translocation system > AAA-ATPase motor complex (5):
- Seita.2G401000
- Seita.3G276100
- Seita.6G159300
- Seita.7G129200
- Seita.J015600

Protein translocation > chloroplast > inner envelope TIC translocation system > redox regulon complex (3):
Seita.J005400, Seita.2G136000, Seita.1G348100

Protein translocation > chloroplast > inner envelope TIC translocation system > regulatory factor (Tic22) (2):
Seita.2G107200 Seita.4G081000

Protein translocation > chloroplast > inner envelope TIC translocation system > TOC-TIC interconnecting protein (Tic236) (1):
- Seita.5G127300
